Organism: Panicum hallii
Source: PhalliiCyc enzyme list, placed on PMN pathways by enzyme name (computationally predicted pathway/genome database)

Reaction steps:
1. H2O + L-arginine => urea + L-ornithine (EC 3.5.3.1)
   enzyme: arginase, encoded by Pahal.7G008500
2. L-ornithine + 2-oxoglutarate => L-glutamate + L-glutamate 5-semialdehyde (EC 2.6.1.13)
   enzyme: ornithine aminotransferase, encoded by Pahal.9G154200
3. L-glutamate 5-semialdehyde + H2O + NAD+ => L-glutamate + NADH + 2 H+ (EC 1.2.1.88)
   no enzyme is linked to this step in the database

Genes (2): Pahal.7G008500, Pahal.9G154200

Pathway name: L-arginine degradation I (arginase pathway)

Identifier: ARGASEDEG-PWY
Synonyms: L-arginase degradative pathway; L-glutamate biosynthesis
Pathway class: L-arginine Degradation; L-glutamate Biosynthesis
Evidence in the reference record: computational

Summary (from the reference record of this pathway):
General Background Arginase-mediated L-arginine degradation is widely distributed in the biosphere, and is found in all primary kingdoms [PMID 8759304]. The first step in this process, catalyzed by the enzyme arginase, is the hydrolysis of L-arginine to form L-ornithine and urea. There are many variations of the arginase pathway, since the fate of the products of the arginase reaction may be different in different organisms. Variants of arginase-based L-arginine-degradation pathways include arginine degradation I (arginase pathway), arginine degradation VI (arginase 2 pathway), and arginine degradation VII (arginase 3 pathway). About This Pathway This variant is the "classical" arginase pathway, having the widest distribution. The pathway is found in mammals as well as many bacteria. In this pathway L-arginine is converted into L-glutamate in a series of three steps; following the initial step, catalyzed by arginase, L-ornithine is converted to L-glutamate γ-semialdehyde by ornithine aminotransferase (OAT). L-glutamate γ-semialdehyde undergoes a spontaneous conversion to (S)-1-pyrroline-5-carboxylate, which is then converted in the third step, catalyzed by Δ-1-pyrroline-5-carboxylate dehydrogenase, to L-glutamate. In a subsequent step glutamate dehydrogenase (GDH) removes the amino group from L-glutamate, generating 2-oxoglutarate, which is fed to the TCA cycle (see glutamate degradation I). Such conversion into L-glutamate is a common route for the degradation of amino acids, including L-glutamine, L-histidine, and L-proline (see the pathways glutamine degradation I, histidine degradation I and proline degradation). In mammals, the enzymes catalyzing the reactions of this pathway are present in the mitochondrial matrix. There are two isoforms of mammalian arginases - a mitochondrial form, including the humane arginase type 2, and a cytosolic form, which includes the human arginase type 1. The cytosolic arginases, however, are believed to be involved mostly in the urea cycle (see urea cycle) [PMID 6408859], although this notion has been questioned [PMID 15050972]. Human arginases were found in many tissues, including kidney and prostate, brain, skeletal muscle, placenta, lung, mammary gland, macrophage, uterus, testis, and gut [PMID 9256072, 15050972]. In prokaryotes, this pathway is used for the catabolism of L-arginine as either a carbon or a nitrogen source. Arginases have been detected in and characterized from several species, including bacilii [PMID 2029528, 7540694], agrobacteria [PMID 3758074, 3957872], cyanobacteria [PMID 100070, 10648527], Proteus spp. [PMID 4579440], Thermus aquaticus [PMID 64178], and mycobacteria [PMID 13192096]. However, in most of these cases the fate of L-ornithine is not known [PMID 3534538]. In some cases L-arginine can can be utilized by the organism as both carbon and nitrogen source, while in others it is used only as a nitrogen source. In addition, some organisms possess the enzyme urease, which converts the urea formed by arginase into carbon monoxide and ammonia, a favorite nitrogen source. In some strains, such as Bacillus licheniformis, the pathway is subject to strong catabolite repression during growth on glucose [PMID 5674049]. In some strains, the pathway is also subject to nitrogen catabolite repression. Such regulation is species specific and is not universal [PMID 6124533]. Although this pathway was not originally believed to act in plants, later studies provided evidence for its existence [PMID 18419821, 18621980]. For example, in Pinus sylvestris (Scots pine), this pathway appears to be required to provide the glutamate that is needed for glutamine biosynthesis during the early stages of seed germination [PMID 18621980]. However, further work will be required to determine if this is the only pathway that operates in plants, or whether additional pathways such as arginine degradation VI (arginase 2 pathway) can also contribute to arginine degradation [PMID 18419821, 9576796].
